Protein pupylation in Amycolatopsis keratiniphila

Class: Protein modification. Proteins placed by automatic annotation (unreviewed entries).

Other members. Genes: pafA (AORI_3826, R4T1Z9)
